MapMan bin: Protein biosynthesis > aminoacyl-tRNA synthetase activities > phenylalanine-tRNA ligase
Species: Aegilops tauschii
Database: MapMan bin assignment (PLAZA 5.0)
Identifier: 17.2.15
Parent bin: Protein biosynthesis > aminoacyl-tRNA synthetase activities

Genes assigned to this bin (1):
- AET5Gv20261900
